Pathway: Teichoic acid biosynthesis - Sphingomonas sp. KC8
KEGG pathway spkc00552
Organism: Sphingomonas sp. KC8 (Prokaryotes > Bacteria > Alphaproteobacteria > Sphingomonas)
The steps and any description are KEGG's general ones. This genome's genes are matched to them by orthology.
Class: Metabolism > Glycan biosynthesis and metabolism

Teichoic acids (TAs) are a class of cell surface glycopolymers found in the cell wall of Gram-positive bacteria. They are anionic polymers consisting of glycerol phosphate (GroP) or ribitol phosphate (RboP) repeat units linked by phosphodiester bonds. There are two types of teichoic acids: wall teichoic acid (WTA), which is attached to peptidoglycan by a disaccharide linkage unit, and lipoteichoic acid (LTA), which is attached to the plasma membrane by the Glc-DAG anchor. The repat units of both WTA and LTA may further be modified by glycosyl residues and/or D-alanine esters, generating structural variations.

Reactions:
- di-trans,poly-cis-Undecaprenyl diphosphate => di-trans,poly-cis-Undecaprenyl phosphate. di-trans,poly-cis-Undecaprenyl diphosphate + H2O <=> di-trans,poly-cis-Undecaprenyl phosphate + Orthophosphate (R05627, EC 3.6.1.27). Catalysed by undecaprenyl-diphosphatase: KC8_15990.
